Pathway: Carotenoid biosynthesis - Mucilaginibacter ginkgonis
KEGG pathway mgik00906
Organism: Mucilaginibacter ginkgonis (Prokaryotes > Bacteria > Bacteroidota > Mucilaginibacter)
Derived from the reference map by orthology, which does not show that the pathway is active here.
Class: Metabolism > Metabolism of terpenoids and polyketides

## Reactions
  15-cis-Phytoene => all-trans-Phytofluene. 15-cis-Phytoene + Acceptor <=> all-trans-Phytofluene + Reduced acceptor (R09692, EC 1.3.99.28, 1.3.99.29, 1.3.99.31). Catalysed by phytoene desaturase: crtI (GO620_000010).
  all-trans-Phytofluene => all-trans-zeta-Carotene. all-trans-Phytofluene + Acceptor <=> all-trans-zeta-Carotene + Reduced acceptor (R04787, EC 1.3.99.28, 1.3.99.29, 1.3.99.31). Catalysed by phytoene desaturase: crtI.
  all-trans-zeta-Carotene => all-trans-Neurosporene. all-trans-zeta-Carotene + Reduced acceptor + Oxygen <=> all-trans-Neurosporene + 2 H2O + Acceptor (R04798, EC 1.3.99.26, 1.3.99.28, 1.3.99.31). Catalysed by phytoene desaturase: crtI.
  all-trans-Neurosporene => Lycopene. all-trans-Neurosporene + Reduced acceptor + Oxygen <=> Lycopene + Acceptor + 2 H2O (R04800, EC 1.3.99.26, 1.3.99.31). Catalysed by phytoene desaturase: crtI.
  4,4'-Diaponeurosporen-4-al => 4,4'-Diaponeurosporenic acid. 4,4'-Diaponeurosporen-4-al + Reduced acceptor + Oxygen <=> 4,4'-Diaponeurosporenic acid + Acceptor + H2O (R09728, EC 1.2.99.-). Catalysed by diapolycopene oxygenase: crtI (GO620_013835).
  4,4'-Diaponeurosporene => 4,4'-Diaponeurosporenic acid. 4,4'-Diaponeurosporene + 3 Reduced acceptor + 3 Oxygen <=> 4,4'-Diaponeurosporenic acid + 3 Acceptor + 4 H2O (R07654). Catalysed by diapolycopene oxygenase: crtI.
  4,4'-Diapolycopene => 4,4'-Diapolycopenedial. 4,4'-Diapolycopene + 4 Reduced acceptor + 4 Oxygen <=> 4,4'-Diapolycopenedial + 4 Acceptor + 6 H2O (R09671, EC 1.14.99.44). Catalysed by diapolycopene oxygenase: crtI.
